Organism: Candida albicans SC5314. Proteins placed by automatic annotation (unreviewed entries).

Sub-pathway: thiamine diphosphate from thiamine
Step 1 of 1: thiamine diphosphokinase (EC 2.7.6.2). Genes: CAALFM_C503840WA (A0A1D8PNT8)
  thiamine + ATP = thiamine diphosphate + AMP + H(+) [RHEA:11576]

Sub-pathway: thiamine phosphate from 4-amino-2-methyl-5-diphosphomethylpyrimidine and 4-methyl-5-(2-phosphoethyl)-thiazole
Step 1 of 1: thiamine phosphate synthase (EC 2.5.1.3); hydroxyethylthiazole kinase (EC 2.7.1.50). Genes: THI6 (CAALFM_C302860WA, Q5AEJ1)
  2-[(2R,5Z)-2-carboxy-4-methylthiazol-5(2H)-ylidene]ethyl phosphate + 4-amino-2-methyl-5-(diphosphooxymethyl)pyrimidine + 2 H(+) = thiamine phosphate + CO2 + diphosphate [RHEA:47844]
  4-methyl-5-(2-phosphooxyethyl)-thiazole + 4-amino-2-methyl-5-(diphosphooxymethyl)pyrimidine + H(+) = thiamine phosphate + diphosphate [RHEA:22328]
  2-(2-carboxy-4-methylthiazol-5-yl)ethyl phosphate + 4-amino-2-methyl-5-(diphosphooxymethyl)pyrimidine + 2 H(+) = thiamine phosphate + CO2 + diphosphate [RHEA:47848]
  5-(2-hydroxyethyl)-4-methylthiazole + ATP = 4-methyl-5-(2-phosphooxyethyl)-thiazole + ADP + H(+) [RHEA:24212]

Pathway: thiamine diphosphate biosynthesis (cofactor biosynthesis) in Candida albicans SC5314.
